4-aminobutanoate degradation in Schizosaccharomyces japonicus yFS275

Class: Amino-acid degradation. Proteins placed by automatic annotation (unreviewed entries).

Member: succinate-semialdehyde dehydrogenase (NAD(+)) (EC 1.2.1.24); succinate-semialdehyde dehydrogenase [NAD(P)(+)] (EC 1.2.1.16); succinate-semialdehyde dehydrogenase (NADP(+)) (EC 1.2.1.79). Genes: ssd1 (SJAG_03293, B6K3V2)
  succinate semialdehyde + NAD(+) + H2O = succinate + NADH + 2 H(+) [RHEA:13217]
  succinate semialdehyde + NADP(+) + H2O = succinate + NADPH + 2 H(+) [RHEA:13213]
